# Pnoc
Organism: Mus musculus (translated from human by orthology)
Modification: phosphorylation
Evidence: text mining, prediction, high-throughput screens or automatic expansion of pathway diagrams; not curated as such by hand; the effect may be indirect
Protein name: Prepronociceptin

Proteins and sites reported downstream:
Stat3: Tyr704 [REACH; PMID 12670499]; Tyr705 [REACH; PMID 12670499]